Receptor: A0A317Y567
Organism: Zea mays

Ligands in cell-cell communication lists:
1. LOC103634742: listed by PlantPhoneDB; from orthologs